steviol biosynthesis

Organism: Arabidopsis lyrata
Source: AlyrataCyc enzyme list, placed on PMN pathways by enzyme name (computationally predicted pathway/genome database)

Identifier: PWY-7070
Pathway class: Diterpenoid Biosynthesis
Linked pathways: steviol -> steviol glucoside biosynthesis (rebaudioside A biosynthesis); ent-kaur-16-en-19-oate -> GA12 biosynthesis
Expected taxonomic range: Spermatophyta
Expected taxonomic range: Spermatophyta
References: PMID 19000919, 19131254, 18329674, 8806729, 14561506, 17397883

Summary (from the reference record of this pathway):
The diterpenoid steviol is the aglycone precursor of the sweet principles in Stevia rebaudiana representing the entry compound to the steviol glucoside biosynthesis. Steviol has been reported to show promise as cancer preventive agent in various in vitro anticancer tests [PMID 19131254], offer therapeuthic benefits through anti-inflammatory and immunomodulatory actions [PMID 19000919] and is involved in the regulation of plant growth processes [PMID 18329674] but is generally considered less efficient than the corresponding glucosides (see steviol glucoside biosynthesis (rebaudioside A biosynthesis)). The steviol biosynthesis shares at least four steps with the biosynthesis of the diterpenoid plant hormone gibberellin A12 (see GA12 biosynthesis). Therefore, the C-13 hydroxylation of ent-kaur-16-en-19-oate is not only the first committed step towards the formation of the various steviol glucosides by a number of glucosyltransferases but also an important divergence point away from the gibberellin biosynthesis. There has been some controversy with regard to the characterization of the ent-kaurenoic acid 13-hydroxylase. The enzyme was reported to have been purified to homogeneity from the stroma of Stevia rebaudiana and shown to catalyze the formation of steviol from ent-kaurenoic acid [PMID 8806729]. However, other authors, e.g. [PMID 14561506] [PMID 17397883] have argued that the nature of the reported enzyme is inconsistent with other oxidases in the pathway with regard to cell localization and that the reported N-terminal sequence used in other laboratories failed in cloning the gene or gene fragments. Instead a patent was filed from the above mentioned authors (Brandle, J., Richman, A.) that reported various genes with kaurenoic acid 13-hydroxylase activity. More research is needed to clarify the question whether or not one and/or the other of the reported genes and enzymes represent the kaurenoic acid 13-hydroxylase in question.

Reaction steps:
1. H+ + ent-kaurene + dioxygen + NADPH => H2O + NADP+ + ent-kaurenol (EC 1.14.13.78; 1.14.13.78-RXN)
   enzyme: ent-kaur-16-ene oxidase, encoded by AL6G37830, AL6G37840, AL6G37850
2. ent-kaurenol + NADPH + H+ + dioxygen => ent-kaurenal + NADP+ + 2 H2O (EC 1.14.13.78; RXN-5242)
   enzyme: ent-kaurenol 19-dehydrogenase, encoded by AL6G37830, AL6G37840, AL6G37850
3. ent-kaurenal + NADPH + dioxygen => ent-kaur-16-en-19-oate + NADP+ + H2O (EC 1.14.13.78; RXN-7580)
   enzyme: ent-kaurenal 19-hydroxylase, encoded by AL6G37830, AL6G37840, AL6G37850
4. ent-kaur-16-en-19-oate + a reduced [NADPH-hemoprotein reductase] + dioxygen => steviol + an oxidized [NADPH-hemoprotein reductase] + H2O (EC 1.14.14.M48; RXN-13510)
   no enzyme is linked to this step in the database

Genes (3): AL6G37830, AL6G37840, AL6G37850
